A KEGG organism pathway
Organism: Candidatus Nitrospira allomarina (Prokaryotes > Bacteria > Nitrospirota > Nitrospira)
Derived from the reference map by orthology, which does not show that the pathway is active here.

Reaction sequence 1 (genes listed for only part of it)
Step 1: Acetyl-CoA => Pyruvate. 2 Reduced ferredoxin + Acetyl-CoA + CO2 + 2 H+ <=> 2 Oxidized ferredoxin + Pyruvate + CoA (R01196, EC 1.2.7.1). Catalysed by pyruvate ferredoxin oxidoreductase alpha subunit: PP769_02325, PP769_02605, porA (PP769_09420); pyruvate ferredoxin oxidoreductase beta subunit: PP769_02320, PP769_02625, PP769_09425; pyruvate ferredoxin oxidoreductase delta subunit: PP769_02310; pyruvate ferredoxin oxidoreductase gamma subunit: PP769_02315, PP769_02620, PP769_09415.
Step 2: Pyruvate => Phosphoenolpyruvate. ATP + Pyruvate + H2O <=> AMP + Phosphoenolpyruvate + Orthophosphate (R00199, EC 2.7.9.2). Catalysed by pyruvate, water dikinase: ppsA (PP769_09810). Alternatively: ATP + Pyruvate + Orthophosphate <=> AMP + Phosphoenolpyruvate + Diphosphate (R00206, EC 2.7.9.1). Catalysed by pyruvate, orthophosphate dikinase: ppdK (PP769_18175).
Step 3: Phosphoenolpyruvate => Oxaloacetate. Reaction R00345. No gene is listed for this step.
  Alternative to steps 2-3: Pyruvate => Oxaloacetate. ATP + Pyruvate + HCO3- <=> ADP + Orthophosphate + Oxaloacetate (R00344, EC 6.4.1.1). Catalysed by pyruvate carboxylase subunit A: PP769_14155; pyruvate carboxylase subunit B: oadA (PP769_14150).
Step 4: Oxaloacetate => (S)-Malate. (S)-Malate + NAD+ <=> Oxaloacetate + NADH + H+ (R00342, EC 1.1.1.37). Catalysed by malate dehydrogenase: mdh (PP769_01365).
Step 5: (S)-Malate <=> Fumarate. (S)-Malate <=> Fumarate + H2O (R01082, EC 4.2.1.2). Catalysed by fumarate hydratase, class I: PP769_17345; fumarate hydratase, class II: fumC (PP769_01615).
Step 6: Fumarate <=> Succinate. Quinone + Succinate <=> Hydroquinone + Fumarate (R02164, EC 1.3.5.1). Catalysed by succinate dehydrogenase flavoprotein subunit: PP769_17880; succinate dehydrogenase iron-sulfur subunit: sdhB (PP769_17885); succinate dehydrogenase cytochrome b subunit: PP769_17890.
Step 7: Succinate => Succinyl-CoA. ATP + Succinate + CoA <=> ADP + Orthophosphate + Succinyl-CoA (R00405, EC 6.2.1.5). Catalysed by succinyl-CoA synthetase alpha subunit: sucD (PP769_02510); succinyl-CoA synthetase beta subunit: sucC (PP769_02515).
Step 8: Succinyl-CoA => 2-Oxoglutarate. Reaction R01197. No gene is listed for this step.
Step 9: 2-Oxoglutarate => Isocitrate. Isocitrate + NADP+ <=> 2-Oxoglutarate + CO2 + NADPH + H+ (R00267, EC 1.1.1.42). Catalysed by isocitrate dehydrogenase: PP769_02550.
Step 10: Isocitrate => cis-Aconitate. Isocitrate <=> cis-Aconitate + H2O (R01900, EC 4.2.1.3). Catalysed by aconitate hydratase: PP769_02530.
Step 11: cis-Aconitate => Citrate. Citrate <=> cis-Aconitate + H2O (R01325, EC 4.2.1.3). Catalysed by aconitate hydratase: PP769_02530.
Step 12: Citrate => (3S)-Citryl-CoA. Reaction R01322. No gene is listed for this step.
Step 13: (3S)-Citryl-CoA => Oxaloacetate + Acetyl-CoA. Reaction R00354. No gene is listed for this step.
  Alternative to steps 12-13: Citrate => Acetyl-CoA. ATP + Citrate + CoA <=> ADP + Orthophosphate + Acetyl-CoA + Oxaloacetate (R00352, EC 2.3.3.8). Catalysed by ATP-citrate lyase alpha-subunit: PP769_02535; ATP-citrate lyase beta-subunit: PP769_02540.

Reaction sequence 2 (genes listed for only part of it)
Step 1: CO2 => CO. Reaction R07157. No gene is listed for this step.
Step 2: From the substrate of step 1: CO2 => Formate. Formate + NADP+ <=> CO2 + NADPH + H+ (R00134, EC 1.17.1.10). Catalysed by formate dehydrogenase (NADP+) alpha subunit: PP769_05445, nuoG (PP769_08770).
Step 3: Formate + Tetrahydrofolate => 10-Formyltetrahydrofolate. Tetrahydrofolate + Formate + ATP <=> ADP + Orthophosphate + 10-Formyltetrahydrofolate (R00943, EC 6.3.4.3). Catalysed by formate--tetrahydrofolate ligase: PP769_07345.
Step 4: 10-Formyltetrahydrofolate => 5,10-Methenyltetrahydrofolate. 5,10-Methenyltetrahydrofolate + H2O <=> 10-Formyltetrahydrofolate + H+ (R01655, EC 3.5.4.9). Catalysed by methylenetetrahydrofolate dehydrogenase (NADP+) / methenyltetrahydrofolate cyclohydrolase: folD (PP769_06805).
Step 5: 5,10-Methenyltetrahydrofolate => 5,10-Methylenetetrahydrofolate. 5,10-Methylenetetrahydrofolate + NADP+ <=> 5,10-Methenyltetrahydrofolate + NADPH (R01220, EC 1.5.1.5). Catalysed by methylenetetrahydrofolate dehydrogenase (NADP+) / methenyltetrahydrofolate cyclohydrolase: folD.
Step 6: 5,10-Methylenetetrahydrofolate => 5-Methyltetrahydrofolate. 5-Methyltetrahydrofolate + NAD+ <=> 5,10-Methylenetetrahydrofolate + NADH + H+ (R07168, EC 1.5.1.54). Catalysed by methylenetetrahydrofolate reductase (NADH): metF (PP769_13385).
Step 7: CO + 5-Methyltetrahydrofolate => Tetrahydrofolate + Acetyl-CoA. Reaction R02289 then R08433 or R10243. No gene is listed for this step.

Further reactions
  Acetyl-CoA => Malonyl-CoA. ATP + Acetyl-CoA + HCO3- <=> ADP + Orthophosphate + Malonyl-CoA (R00742, EC 6.4.1.2). Catalysed by acetyl-CoA carboxylase, biotin carboxylase subunit: accC (PP769_17170); acetyl-CoA carboxylase carboxyl transferase subunit alpha: PP769_19160; acetyl-CoA carboxylase carboxyl transferase subunit beta: accD (PP769_12235); acetyl-CoA carboxylase biotin carboxyl carrier protein: accB (PP769_17175).
  (R)-Methylmalonyl-CoA <=> Succinyl-CoA (R00833, EC 5.4.99.2). Catalysed by methylmalonyl-CoA mutase, N-terminal domain: PP769_13810.
  Acetoacetyl-CoA => Acetyl-CoA. 2 Acetyl-CoA <=> CoA + Acetoacetyl-CoA (R00238, EC 2.3.1.9). Catalysed by acetyl-CoA C-acetyltransferase: PP769_13795, PP769_13820.
  Acetyl phosphate <=> Acetate. ATP + Acetate <=> ADP + Acetyl phosphate (R00315, EC 2.7.2.1). Catalysed by acetate kinase: PP769_00995.
  Acetate => Acetyl-CoA. ATP + Acetate + CoA <=> AMP + Diphosphate + Acetyl-CoA (R00235, EC 6.2.1.1). Catalysed by acetyl-CoA synthetase: acs (PP769_14760).

Name of this pathway: Carbon fixation pathways in prokaryotes - Candidatus Nitrospira allomarina
KEGG pathway nall00720
Class: Metabolism > Energy metabolism
